shisonin biosynthesis

Organism: Oryza barthii
Source: ObarthiiCyc enzyme list, placed on PMN pathways by enzyme name (computationally predicted pathway/genome database)

Reaction steps:
1. (E)-4-coumaroyl-CoA + cyanidin-3-O-β-D-glucoside => cyanidin 3-(p-coumaroyl)-glucoside + coenzyme A (EC 2.3.1.215; RXN-8204)
   enzyme: 4-coumaroyl-CoA:cyanidin-3-O-beta-D-glucoside-6''-O-acyltransferase, encoded by OBART02G37560
2. UDP-α-D-glucose + cyanidin 3-(p-coumaroyl)-glucoside => shisonin + UDP (EC 2.4.1; RXN-8205)
   no enzyme is linked to this step in the database
3. cyanidin-3-O-β-D-glucoside + UDP-α-D-glucose => cyanidin 3,5-di-O-β-D-glucoside + UDP (EC 2.4.1.298; RXN-8169)
   no enzyme is linked to this step in the database
4. (E)-4-coumaroyl-CoA + cyanidin 3,5-di-O-β-D-glucoside => shisonin + coenzyme A (EC 2.3.1; RXN-8170)
   enzyme: 4-coumaroyl-CoA:cyanidin-3,5-diglucoside-6''-O-acyltransferase, encoded by OBART02G37560
5. shisonin + malonyl-CoA => malonylshisonin + coenzyme A (EC 2.3.1.172; RXN-8171)
   no enzyme is linked to this step in the database
   follows step 2

Genes (1): OBART02G37560

Identifier: PWY-5284
Pathway class: Anthocyanin Biosynthesis
Expected taxonomic range: Magnoliopsida
Expected taxonomic range: Magnoliopsida
References: PMID 10066805, 11130659, 11809447, 12590125, 10845463, 12578391

Summary (from the reference record of this pathway):
General background: Acetylated anthocyanins have been identified in a wide variety of flowering plants contributing to the coloration of flowers [PMID 10066805] [PMID 10845463], UV protection and defense [PMID 11130659]. It has been found that anthocyanins exposed to UV irradiation are quite stable in neutral aqueous solutions supporting their biological role in blooming tissues under solar radiation. However, a change in pH or a decreasing number of molecular associations (e.g. acylation) causes the isomerization of the usually predominant E-isomers into their Z-configured counterparts which may affect their further conversion in the pathway. The color-stabilizing effect of acetylated anthocyanins has been investigated with regard to their possible usage as food colorants. Moreover, in dye-sensitized solar cells shisonin has been used as a coating pigment that contributes to light energy harvesting. Shisonin (this pathway), a mono-malonylated anthocyanin, has been found in high amounts in Labiatae. Together with the bi-malonylated anthocyanin salvianin (salvianin biosynthesis) shisonin constitutes a major flower pigment in that genus [PMID 11809447]. Both anthocyanins occur predominantly in different species, i.e. shisonin in Perilla [PMID 12590125] and salvianin in Salvia and share key enzymatic steps of their respective biosyntheses comprising glucosylation and aromatic and aliphatic acylation. About the pathway: Cyanidin 3-O-β-D-glucoside represents the starting compound that is 5-O-glucosylated [PMID 10066805] to yield cyanidin-3,5-diglucoside. The formation of shisonin, the precursor for the aliphatic acylation with malonyl-CoA to form malonylshisonin is carried out via 3-aromatic acylation with p-coumaric acid [PMID 10845463]. The exact biosynthetic route towards shisonin is still a matter of debate and the succession of 5-O-glucosylation and 3-O-acylation remains to be demonstrated. However, it has been experimentally verified that the involved enzymes, i.e. anthocyanin 5-O-glucosidase and anthocyanidin 3-aromatic acyltransferase, accept the various intermediates in both branches [PMID 10066805] Both enzymes, the 3-aromatic acyltransferase and the anthocyanin-5-O-glucoside-6'''-O-malonyltransferase [PMID 12578391] that produces malonylshisonin express high affinities towards both pelargonidin (salvianin biosynthesis) and cyanidin (shisonin biosynthesis) derived anthocyanidin intermediates forming the corresponding aromatic and aliphatic acylated compounds. Interestingly, metabolic profiling of two chemo-varietal forms of Perilla, a green and a red form, revealed that only the red form accumulates malonylshisonin. The occurrence of other primary and secondary metabolites had not been influenced indicating that specific genes encoding anthocyanin biosynthesis and regulatory proteins such as Myb and bHLH transcribtion factors account for the difference in anthocyanin production between those two anthocyanin-chemotypes of Perilla [PMID 12590125].
